A KEGG organism pathway
Organism: Arabidopsis thaliana (thale cress) (Eukaryotes > Plants > Eudicots > Mustard family)

[Interactions and regulation]
  RAPTOR1/RAPTOR2 binds TOR.
  TOR binds LST8-2/LST8-1.
  The complex of RAPTOR1/RAPTOR2 + TOR + LST8-2/LST8-1 inhibits the complex of AT2G37840 [ULK2]/AT3G53930 [ULK2] + ATG13/AT3G18770 [ATG13] + AT4G30790 [ATG11] + AT5G66930 [ATG101] by phosphorylation.
  The complex of RAPTOR1/RAPTOR2 + TOR + LST8-2/LST8-1 activates TAP46.
  TAP46 activates PP2A-2 group (PP2A-2, PP2A-1, PP2A, PP2A-3, PP2A-4).
  PP2A-2 group inhibits the complex of AT2G37840 [ULK2]/AT3G53930 [ULK2] + ATG13/AT3G18770 [ATG13] + AT4G30790 [ATG11] + AT5G66930 [ATG101] by dephosphorylation.
  AT2G37840 [ULK2]/AT3G53930 [ULK2] activates ATG13/AT3G18770 [ATG13].
  ATG13/AT3G18770 [ATG13] binds AT5G66930 [ATG101] and AT4G30790 [ATG11].
  AT4G30790 [ATG11] binds AT5G66930 [ATG101].
  VPS34 activates 1-Phosphatidyl-D-myo-inositol by phosphorylation.
  ATG10 activates ATG12A/APG12B.
  APG5 binds ATG12A/APG12B.
  AT5G50230 [ATG16L1] binds the complex of ATG12A/APG12B + APG5.
  The complex of AT5G50230 [ATG16L1] + ATG12A/APG12B + APG5 indirectly activates ATG8C group (ATG8C, ATG8D, ATG8E, ATG8H, APG8H, ATG8G, ATG8B, ATG8F, APG8A).
  The complex of AT5G50230 [ATG16L1] + ATG12A/APG12B + APG5 activates ATG3.
  ATG3 activates ATG8C group.
  AT2G44140 [ATG4] activates ATG8C group.
  AT2G44140 [ATG4] inhibits the complex of ATG8C group + Phosphatidylethanolamine.
  APG7 activates ATG12A/APG12B and ATG8C group.

[Genes]
  PP2A-2 (AT1G10430): protein phosphatase 2A-2 [K04382; EC 3.1.3.16]
  TOR (AT1G50030): target of rapamycin [K07203; EC 2.7.11.1]
  ATG12A (AT1G54210): Ubiquitin-like superfamily protein [K08336]
  PP2A-1 (AT1G59830): protein phosphatase 2A-2 [K04382; EC 3.1.3.16]
  VPS34 (AT1G60490): vacuolar protein sorting 34 [K00914; EC 2.7.1.137]
  ATG8C (AT1G62040): Ubiquitin-like superfamily protein [K08341]
  PP2A (AT1G69960): serine/threonine protein phosphatase 2A [K04382; EC 3.1.3.16]
  ATG8D (AT2G05630): Ubiquitin-like superfamily protein [K08341]
  LST8-2 (AT2G22040): Transducin/WD40 repeat-like superfamily protein [K08266]
  APG9 (AT2G31260): autophagy 9 (APG9) [K17907]
  AT2G37840: Protein kinase superfamily protein [K08269; EC 2.7.11.1]
  PP2A-3 (AT2G42500): protein phosphatase 2A-3 [K04382; EC 3.1.3.16]
  AT2G44140: Peptidase family C54 protein [K08342; EC 3.4.22.-]
  ATG8E (AT2G45170): AUTOPHAGY 8E [K08341]
  ATG8H (AT3G06420): Ubiquitin-like superfamily protein [K08341]
  ATG10 (AT3G07525): autophagocytosis-associated family protein [K17888]
  RAPTOR1 (AT3G08850): Regulatory-associated protein of TOR 1 [K07204]
  APG12B (AT3G13970): Ubiquitin-like superfamily protein [K08336]
  APG8H (AT3G15580): Ubiquitin-like superfamily protein [K08341]
  LST8-1 (AT3G18140): Transducin/WD40 repeat-like superfamily protein [K08266]
  AT3G18770: Autophagy-related protein 13 [K08331]
  ATG2 (AT3G19190): autophagy 2 [K17906]
  ATG13 (AT3G49590): Autophagy-related protein 13 [K08331]
  AT3G53930: Protein kinase superfamily protein [K08269; EC 2.7.11.1]
  PP2A-4 (AT3G58500): protein phosphatase 2A-4 [K04382; EC 3.1.3.16]
  AT3G59950: Peptidase family C54 protein [K08342; EC 3.4.22.-]
  ATG8G (AT3G60640): Ubiquitin-like superfamily protein [K08341]
  ATG6 (AT3G61710): AUTOPHAGY 6 [K08334]
  ATG8B (AT4G04620): Ubiquitin-like superfamily protein [K08341]
  ATG8F (AT4G16520): Ubiquitin-like superfamily protein [K08341]
  APG8A (AT4G21980): Ubiquitin-like superfamily protein [K08341]
  VPS15 (AT4G29380): protein kinase family protein / WD-40 repeat family protein [K08333; EC 2.7.11.1]
  ATG18B (AT4G30510): autophagy 18 B-like protein [K17908]
  AT4G30790: autophagy-like protein [K08330]
  RAPTOR2 (AT5G01770): regulatory-associated protein of TOR 2 (RAPTOR2) [K07204]
  APG5 (AT5G17290): autophagy protein Apg5 family [K08339]
  APG7 (AT5G45900): ThiF family protein [K08337]
  AT5G50230: Transducin/WD40 repeat-like superfamily protein [K17890]
  TAP46 (AT5G53000): 2A phosphatase associated protein of 46 kD [K17606]
  ATG3 (AT5G61500): autophagy 3 (APG3) [K08343]
  AT5G66930: meiotically up-regulated protein [K19730]

[Compounds on the reference map, across all species]
Phosphatidylethanolamine; 1-Phosphatidyl-D-myo-inositol; 1-Phosphatidyl-1D-myo-inositol 3-phosphate

The pathway described above: Autophagy - other - Arabidopsis thaliana (thale cress)
KEGG pathway ath04136
Class: Cellular Processes > Transport and catabolism

Autophagy is a degradative pathway for the removal of cytoplasmic materials in eukaryotic cells, and is characterized by the formation of a double-membrane structure called the autophagosome, either in a housekeeping capacity or during stress and senescence. The process of autophagy could be divided into several stages: induction, vesicle nucleation, elongation and closure, and fusion and digestion. Most essential autophagic machineries are conserved throughout eukaryotes (see map04140 for animals and map04138 for fungi). This map is for other eukaryotes including plants and protists, where autophagy related genes (ATGs) play similar roles in the life cycle. However, autophagy has been relatively less studied in lower eukaryotes.

[References]
  Duszenko M et al. Autophagy in protists. Autophagy 7:127-58 (2011) doi:10.4161/auto.7.2.13310
  Avin-Wittenberg T et al. Variations on a theme: plant autophagy in comparison to yeast and mammals. Protoplasma 249:285-99 (2012) doi:10.1007/s00709-011-0296-z
  Liu Y and Bassham DC. Autophagy: pathways for self-eating in plant cells. Annu Rev Plant Biol 63:215-37 (2012) doi:10.1146/annurev-arplant-042811-105441
  Yoshimoto K. Beginning to understand autophagy, an intracellular self-degradation system in plants. Plant Cell Physiol 53:1355-65 (2012) doi:10.1093/pcp/pcs099
  Li F et al. AUTOPHAGY-RELATED11 plays a critical role in general autophagy- and senescence-induced mitophagy in Arabidopsis. Plant Cell 26:788-807 (2014) doi:10.1105/tpc.113.120014
  Michaeli S et al. Autophagy in Plants--What's New on the Menu? Trends Plant Sci 21:134-44 (2016) doi:10.1016/j.tplants.2015.10.008
  Yang X and Bassham DC. New Insight into the Mechanism and Function of Autophagy in Plant Cells. Int Rev Cell Mol Biol 320:1-40 (2015) doi:10.1016/bs.ircmb.2015.07.005
